MapMan bin: RNA > RNA binding;RNA
Species: Chlamydomonas reinhardtii
Database: MapMan bin assignment (MapMan 3, JGI v5.5)
Parent bin: RNA
Child terms with annotated genes: RNA > RNA binding;RNA > processing (5); RNA > RNA binding;RNA > regulation of transcription (3)

RNA > RNA binding;RNA > processing (5):
- CHLRE_14g628100v5 (uncharacterized protein)
- CHLRE_01g038650v5 (uncharacterized protein)
- CHLRE_06g254800v5 (uncharacterized protein)
- CHLRE_10g437850v5 (uncharacterized protein)
- CHLRE_12g553750v5 (uncharacterized protein)

RNA > RNA binding;RNA > regulation of transcription (3):
CHLRE_12g516400v5, CHLRE_06g280550v5, CHLRE_17g724200v5
